Galactose metabolism in Thermoanaerobacter kivui

Class: Carbohydrate metabolism. Proteins placed by automatic annotation (unreviewed entries).

Member: UDP-glucose 4-epimerase (EC 5.1.3.2). Genes: galE (TKV_c17770, A0A097ASZ0)
  UDP-alpha-D-glucose = UDP-alpha-D-galactose [RHEA:22168]
Other members. Genes: galT (TKV_c02240, A0A097ANM7)
